Organism: Pseudolactococcus hodotermopsidis. Proteins placed by automatic annotation (unreviewed entries).

Sub-pathway: D-fructose 6-phosphate from N-acetylneuraminate
Step 5 of 5: glucosamine-6-phosphate deaminase (EC 3.5.99.6). Genes: nagB (Hs30E_10340, A0A6A0BCQ4)
  alpha-D-glucosamine 6-phosphate + H2O = beta-D-fructose 6-phosphate + NH4(+) [RHEA:12172]

Pathway: N-acetylneuraminate degradation (amino-sugar metabolism) in Pseudolactococcus hodotermopsidis.
